Carbohydrate-active enzymes of one genome, by CAZy family (locus or protein name [GenBank protein]).
Glycoside Hydrolases (GH) in 57 proteins; GlycosylTransferases (GT) in 34 proteins; Polysaccharide Lyases (PL) in 1 proteins; Carbohydrate Esterases (CE) in 3 proteins; Carbohydrate-Binding Modules (CBM) in 12 proteins

GH1
  RN607_10505 [WNM26627.1]
  RN607_06360 [WNM28628.1]
  RN607_10405 [WNM26608.1]
  RN607_13700 [WNM27240.1]
  RN607_01425 [WNM27693.1]
GH2
  RN607_01255 [WNM27663.1]
  RN607_13870 [WNM27273.1]
  RN607_08195 [WNM26179.1]
GH3
  RN607_03455 [WNM28071.1]
  RN607_01490 [WNM27705.1]
  RN607_14160 [WNM27326.1]
  RN607_03460 [WNM28072.1]
  RN607_10400 (PgmB) [WNM26607.1]
  RN607_04710 [WNM28307.1]
  RN607_00485 [WNM27510.1]
  RN607_11605 [WNM26837.1]
  RN607_12880 (fragment) [WNM28870.1]
  RN607_11335 (NagZ) [WNM26784.1]
GH6
  RN607_01275 [WNM27666.1]
GH13
  RN607_01520 (GtfA) [WNM27711.1]
  RN607_05830 [WNM28523.1]
  RN607_02515 [WNM27898.1]
  RN607_04195 [WNM28211.1]
  RN607_10445 [WNM26616.1]
  RN607_06310 (TreY) [WNM28618.1]
GH15
  RN607_04135 [WNM28199.1]
GH16
  RN607_05200 [WNM28401.1]
GH16+CBM13+CBM13+CBM13
  RN607_12370 [WNM26985.1]
GH30
  RN607_13710 [WNM27242.1]
GH31
  RN607_10245 [WNM26578.1]
  RN607_01175 (YicI) [WNM27647.1]
GH36
  RN607_13895 [WNM27278.1]
GH43
  RN607_10070 [WNM26543.1]
  RN607_10765 [WNM26674.1]
  RN607_05840 [WNM28525.1]
GH43+CBM91
  RN607_12905 [WNM27086.1]
  RN607_10390 [WNM26606.1]
GH51
  RN607_00110 [WNM27440.1]
  RN607_12945 [WNM27093.1]
  RN607_12870 [WNM27080.1]
GH64+CBM13
  RN607_12365 [WNM26984.1]
GH65
  RN607_05875 [WNM28532.1]
  RN607_02765 [WNM27942.1]
GH77
  RN607_04105 (MalQ) [WNM28193.1]
GH78
  RN607_10770 [WNM26675.1]
  RN607_01375 [WNM27686.1]
  RN607_10435 [WNM26614.1]
GH81
  RN607_12395 [WNM28866.1]
GH92
  RN607_02615 (fragment) [WNM27917.1]
GH94
  RN607_12690 [WNM27046.1]
GH127
  RN607_10250 [WNM26579.1]
GH184
  RN607_03190 [WNM28021.1]
GT2
  RN607_00385 [WNM27493.1]
  RN607_05195 [WNM28400.1]
  RN607_07075 [WNM28762.1]
  RN607_12385 [WNM26988.1]
  RN607_02015 [WNM27805.1]
  RN607_13400 [WNM27181.1]
  RN607_03470 [WNM28074.1]
  RN607_13450 [WNM27191.1]
  RN607_13420 [WNM27185.1]
  RN607_01160 [WNM27644.1]
  RN607_00920 [WNM27596.1]
  RN607_13455 [WNM27192.1]
  RN607_06800 [WNM28708.1]
GT4
  RN607_04730 [WNM28311.1]
  RN607_01170 [WNM27646.1]
  RN607_05215 [WNM28404.1]
  RN607_02000 [WNM27802.1]
  RN607_13425 [WNM27186.1]
  RN607_06435 [WNM28639.1]
  RN607_02005 (fragment) [WNM27803.1]
  RN607_05210 [WNM28403.1]
  RN607_07770 (GlgA) [WNM26098.1]
  RN607_12605 [WNM27029.1]
  RN607_02610 [WNM27916.1]
  RN607_04735 [WNM28312.1]
  RN607_01155 [WNM27643.1]
GT28
  RN607_08425 [WNM26224.1]
GT35
  RN607_00205 [WNM27459.1]
GT39
  RN607_02680 [WNM27928.1]
GT51
  RN607_13960 [WNM27291.1]
GT119
  RN607_08430 [WNM26225.1]
GTnc
  RN607_11015 [WNM26721.1]
  RN607_05205 [WNM28402.1]
  RN607_01145 [WNM27641.1]
PL42
  RN607_13435 [WNM27188.1]
CE4
  RN607_09925 [WNM26516.1]
CE7
  RN607_01200 [WNM27652.1]
CE9
  RN607_11320 (fragment) [WNM26781.1]
CBM2
  RN607_10360 [WNM26600.1]
CBM5+CBM5+GH18
  RN607_12360 [WNM26983.1]
CBM48+GH13
  RN607_10450 (GlgB) [WNM26617.1]
  RN607_10440 (GlgX) [WNM26615.1]
  RN607_06305 (TreZ) [WNM28617.1]
CBM50
  RN607_10905 [WNM26700.1]
  RN607_08525 [WNM26244.1]
CBM50+CBM50+CBM50+CBM50+GH23
  RN607_06150 [WNM28586.1]

The entry described above is Demequina capsici PMTSA13.